EMBL GEMs Lactobacillus kimchiensis DSM 24716: Cell Envelope Biosynthesis
Organism: Lactobacillus kimchiensis DSM 24716
66 reactions and 33 genes.
The model file names no subsystems; reactions are grouped by the subsystem or pathway that their identifiers have in BiGG, VMH, KEGG or MetaCyc, so a group may be only a fragment of its pathway.

- (R)-3-Hydroxyoctanoyl-[acyl-carrier protein] => H2O + Trans-Oct-2-enoyl-[acyl-carrier protein] in the cytosol. 3-hydroxyacyl-[acyl-carrier-protein] dehydratase (n-C8:0) (EC 4.2.1.59), no gene assigned.
- H+ + Nicotinamide adenine dinucleotide - reduced + Trans-Oct-2-enoyl-[acyl-carrier protein] => Nicotinamide adenine dinucleotide + Octanoyl-ACP (n-C8:0ACP) in the cytosol. Enoyl-[acyl-carrier-protein] reductase (NADH) (n-C8:0) (EC 2.3.1.-), encoded by WP_057881134.1.
- H+ + Malonyl-[acyl-carrier protein] + Octanoyl-ACP (n-C8:0ACP) => 3-Oxodecanoyl-[acyl-carrier protein] + Acyl carrier protein + CO2 in the cytosol. 3-oxoacyl-[acyl-carrier-protein] synthase (n-C10:0) (EC 2.3.1.86), no gene assigned.
- 3-Oxodecanoyl-[acyl-carrier protein] + H+ + Nicotinamide adenine dinucleotide phosphate - reduced <=> (R)-3-Hydroxydecanoyl-[acyl-carrier protein] + Nicotinamide adenine dinucleotide phosphate in the cytosol. 3-oxoacyl-[acyl-carrier-protein] reductase (n-C10:0) (EC 2.3.1.86), encoded by WP_057879726.1 or WP_057880552.1 or WP_057880705.1 or WP_057881107.1.
- (R)-3-Hydroxydecanoyl-[acyl-carrier protein] => H2O + Trans-Dec-2-enoyl-[acyl-carrier protein] in the cytosol. 3-hydroxyacyl-[acyl-carrier-protein] dehydratase (n-C10:0) (EC 4.2.1.59), no gene assigned.
- H+ + Nicotinamide adenine dinucleotide - reduced + Trans-Dec-2-enoyl-[acyl-carrier protein] => Decanoyl-ACP (n-C10:0ACP) + Nicotinamide adenine dinucleotide in the cytosol. Enoyl-[acyl-carrier-protein] reductase (NADH) (n-C10:0) (EC 2.3.1.-), encoded by WP_057881134.1.
- Decanoyl-ACP (n-C10:0ACP) + H+ + Malonyl-[acyl-carrier protein] => 3-Oxododecanoyl-[acyl-carrier protein] + Acyl carrier protein + CO2 in the cytosol. 3-oxoacyl-[acyl-carrier-protein] synthase (n-C12:0) (EC 2.3.1.86), no gene assigned.
- 3-Oxododecanoyl-[acyl-carrier protein] + H+ + Nicotinamide adenine dinucleotide phosphate - reduced <=> (R)-3-Hydroxydodecanoyl-[acyl-carrier protein] + Nicotinamide adenine dinucleotide phosphate in the cytosol. 3-oxoacyl-[acyl-carrier-protein] reductase (n-C12:0) (EC 2.3.1.86), encoded by WP_057879726.1 or WP_057880552.1 or WP_057880705.1 or WP_057881107.1.
- (R)-3-Hydroxydodecanoyl-[acyl-carrier protein] => H2O + Trans-Dodec-2-enoyl-[acyl-carrier protein] in the cytosol. 3-hydroxyacyl-[acyl-carrier-protein] dehydratase (n-C12:0) (EC 4.2.1.59), no gene assigned.
- H+ + Nicotinamide adenine dinucleotide - reduced + Trans-Dodec-2-enoyl-[acyl-carrier protein] => Dodecanoyl-ACP (n-C12:0ACP) + Nicotinamide adenine dinucleotide in the cytosol. Enoyl-[acyl-carrier-protein] reductase (NADH) (n-C12:0) (EC 2.3.1.-), encoded by WP_057881134.1.
- Dodecanoyl-ACP (n-C12:0ACP) + H+ + Malonyl-[acyl-carrier protein] => 3-Oxotetradecanoyl-[acyl-carrier protein] + Acyl carrier protein + CO2 in the cytosol. 3-oxoacyl-[acyl-carrier-protein] synthase (n-C14:0) (EC 2.3.1.86), no gene assigned.
- 3-Oxotetradecanoyl-[acyl-carrier protein] + H+ + Nicotinamide adenine dinucleotide phosphate - reduced <=> (R)-3-Hydroxytetradecanoyl-[acyl-carrier protein] + Nicotinamide adenine dinucleotide phosphate in the cytosol. 3-oxoacyl-[acyl-carrier-protein] reductase (n-C14:0) (EC 2.3.1.86), encoded by WP_057879726.1 or WP_057880552.1 or WP_057880705.1 or WP_057881107.1.
- (R)-3-Hydroxytetradecanoyl-[acyl-carrier protein] => H2O + Trans-Tetradec-2-enoyl-[acyl-carrier protein] in the cytosol. 3-hydroxyacyl-[acyl-carrier-protein] dehydratase (n-C14:0) (EC 4.2.1.59), no gene assigned.
- H+ + Nicotinamide adenine dinucleotide - reduced + Trans-Tetradec-2-enoyl-[acyl-carrier protein] => Myristoyl-ACP (n-C14:0ACP) + Nicotinamide adenine dinucleotide in the cytosol. Enoyl-[acyl-carrier-protein] reductase (NADH) (n-C14:0) (EC 2.3.1.-), encoded by WP_057881134.1.
- Acyl carrier protein + ATP + Octadecanoate (n-C18:0) => AMP + Octadecanoyl-ACP (n-C18:0ACP) + Diphosphate in the cytosol. Acyl-[acyl-carrier-protein] synthetase  (n-C18:0) (EC 6.2.1.20), no gene assigned.
- Acyl carrier protein + ATP + Octanoate (n-C8:0) => AMP + Octanoyl-ACP (n-C8:0ACP) + Diphosphate in the cytosol. Acyl-[acyl-carrier-protein] synthetase  (n-C8:0) (EC 6.2.1.), no gene assigned.
- 2 D-Alanine + ATP <=> ADP + D-Alanyl-D-alanine + H+ + Phosphate in the cytosol. D-alanine-D-alanine ligase (reversible) (EC 6.3.2.4), encoded by WP_057880659.1.
- D-Alanyl-D-alanine + ATP + UDP-N-acetylmuramoyl-L-alanyl-D-gamma-glutamyl-meso-2,6-diaminopimelate => ADP + H+ + Phosphate + UDP-N-acetylmuramoyl-L-alanyl-D-glutamyl-meso-2,6-diaminopimeloyl-D-alanyl-D-alanine in the cytosol. UDP-N-acetylmuramoyl-L-alanyl-D-glutamyl-meso-2,6-diaminopimeloyl-D-alanyl-D-alanine synthetase (EC 6.3.2.10), encoded by WP_057881563.1.
- Undecaprenyl phosphate + UDP-N-acetylmuramoyl-L-alanyl-D-glutamyl-meso-2,6-diaminopimeloyl-D-alanyl-D-alanine => Undecaprenyl-diphospho-N-acetylmuramoyl-L-alanyl-D-glutamyl-meso-2,6-diaminopimeloyl-D-alanyl-D-alanine + UMP in the cytosol. Phospho-N-acetylmuramoyl-pentapeptide-transferase (meso-2,6-diaminopimelate) (EC 2.7.8.13), encoded by WP_057880131.1.
- UDP-N-acetyl-D-glucosamine + Undecaprenyl-diphospho-N-acetylmuramoyl-L-alanyl-D-glutamyl-meso-2,6-diaminopimeloyl-D-alanyl-D-alanine => H+ + Undecaprenyl-diphospho-N-acetylmuramoyl-(N-acetylglucosamine)-L-ala-D-glu-meso-2,6-diaminopimeloyl-D-ala-D-ala + UDP in the cytosol. UDP-N-acetylglucosamine-N-acetylmuramyl-(pentapeptide)pyrophosphoryl-undecaprenol N-acetylglucosamine transferase (EC 2.4.1.227), encoded by WP_057880156.1.
- Undecaprenyl-diphospho-N-acetylmuramoyl-(N-acetylglucosamine)-L-ala-D-glu-meso-2,6-diaminopimeloyl-D-ala-D-ala [cytosol] <=> Undecaprenyl-diphospho-N-acetylmuramoyl-(N-acetylglucosamine)-L-ala-D-glu-meso-2,6-diaminopimeloyl-D-ala-D-ala [extracellular space]. PBP substrate translocator, no gene assigned.
- Two linked disacharide pentapeptide murein units (uncrosslinked, middle of chain) + Undecaprenyl-diphospho-N-acetylmuramoyl-(N-acetylglucosamine)-L-ala-D-glu-meso-2,6-diaminopimeloyl-D-ala-D-ala => H+ + Three linked disacharide pentapeptide murein units (uncrosslinked, middle of chain) + Undecaprenyl diphosphate in the extracellular space. Murein polymerizing transglycosylase 2 (three linked units), encoded by WP_083488899.1.
- Three linked disacharide pentapeptide murein units (uncrosslinked, middle of chain) => 2 D-Alanine + Three disacharide linked murein units (pentapeptide crosslinked tetrapeptide (A2pm->D-ala) tetrapeptide corsslinked tetrapeptide (A2pm->D-ala)) (middle of chain) in the extracellular space. Murein crosslinking transpeptidase 1A:(A2pm->D-ala) (periplasm), encoded by WP_083488899.1.
- H2O + Three disacharide linked murein units (pentapeptide crosslinked tetrapeptide (A2pm->D-ala) tetrapeptide corsslinked tetrapeptide (A2pm->D-ala)) (middle of chain) => D-Alanine + Three disacharide linked murein units (tetrapeptide crosslinked tetrapeptide (A2pm->D-ala) & tetrapeptide corsslinked tetrapeptide (A2pm->D-ala)) (middle of chain) in the extracellular space. Murein D,D-carboxypeptidase (murein5px4px4p) (periplasm) (EC 3.4.16.4), encoded by WP_057881028.1.
- H2O + Undecaprenyl diphosphate => H+ + Phosphate + Undecaprenyl phosphate in the extracellular space. Undecaprenyl-diphosphatase (periplasm), encoded by WP_057880544.1.
- 2 Undecaprenyl-diphospho-N-acetylmuramoyl-(N-acetylglucosamine)-L-ala-D-glu-meso-2,6-diaminopimeloyl-D-ala-D-ala => 2 H+ + Two linked disacharide pentapeptide murein units (uncrosslinked, middle of chain) + 2 Undecaprenyl diphosphate in the extracellular space. Murein polymerizing transglycosylase, encoded by WP_083488899.1.
- Two linked disacharide pentapeptide murein units (uncrosslinked, middle of chain) => D-Alanine + Two disacharide linked murein units, pentapeptide crosslinked tetrapeptide (A2pm->D-ala) (middle of chain) in the extracellular space. Murein crosslinking transpeptidase 1A:(A2pm->D-ala) (periplasm), encoded by WP_083488899.1.
- H2O + Two disacharide linked murein units, pentapeptide crosslinked tetrapeptide (A2pm->D-ala) (middle of chain) => D-Alanine + Two disacharide linked murein units, tetrapeptide corsslinked tetrapeptide (A2pm->D-ala) (middle of chain) in the extracellular space. Murein D,D-carboxypeptidase (murein5px4p) (periplasm) (EC 3.4.16.4), encoded by WP_057881028.1.
- Two linked disacharide pentapeptide murein units (uncrosslinked, middle of chain) => D-Alanyl-D-alanine + Two disacharide linked murein units, pentapeptide corsslinked tripeptide (A2pm->A2pm) (middle of chain) in the extracellular space. Murein crosslinking transpeptidase 1B:(A2pm->A2pm) (periplasm), encoded by WP_083488899.1.
- H2O + Two linked disacharide pentapeptide murein units (uncrosslinked, middle of chain) => D-Alanine + Two linked disacharide pentapeptide and tetrapeptide murein units (uncrosslinked, middle of chain) in the extracellular space. Murein D,D-carboxypeptidase (murein5p5p) (periplasm) (EC 3.4.16.4), encoded by WP_057881028.1.
- H2O + Two linked disacharide pentapeptide and tetrapeptide murein units (uncrosslinked, middle of chain) => D-Alanine + Two linked disacharide tetrapeptide murein units (uncrosslinked, middle of chain) in the extracellular space. Murein D,D-carboxypeptidase (murein5p4p) (periplasm) (EC 3.4.16.4), encoded by WP_057881028.1.
- H2O + Tetradecanoyl-CoA (n-C14:0CoA) => Coenzyme A + H+ + Tetradecanoate (n-C14:0) in the cytosol. Fatty-acid-CoA thioesterase (tetradecanoate) (EC 3.1.2.2), encoded by WP_057881618.1.
- H2O + Palmitoyl-CoA (n-C16:0CoA) => Coenzyme A + H+ + Hexadecanoate (n-C16:0) in the cytosol. Fatty-acid-CoA thioesterase (hexadecanoate) (EC 3.1.2.22), encoded by WP_057881618.1.
- H2O + Stearoyl-CoA (n-C18:0CoA) => Coenzyme A + H+ + Octadecanoate (n-C18:0) in the cytosol. Fatty-acid-CoA thioesterase (octadecanoate) (EC 3.1.2.2), no gene assigned.
- H2O + Octadecenoyl-CoA (n-C18:1CoA) => Coenzyme A + H+ + Octadecenoate (n-C18:1) in the cytosol. Fatty-acid-CoA thioesterase (octadecenoate), no gene assigned.
- H2O + Octanoyl-CoA (n-C8:0CoA) => Coenzyme A + H+ + Octanoate (n-C8:0) in the cytosol. Fatty-acid-CoA thioesterase (octanoate), no gene assigned.
- ATP [cytosol] + Coenzyme A [cytosol] + Dodecanoate (n-C12:0) [periplasm] + H+ [periplasm] => AMP [cytosol] + Dodecanoyl-CoA (n-C12:0CoA) [cytosol] + H+ [cytosol] + Diphosphate [cytosol]. Fatty-acid-CoA ligase (dodecanoate transport via vectoral Co-A coupling), no gene assigned.
- ATP [cytosol] + Coenzyme A [cytosol] + H+ [periplasm] + Tetradecenoate (n-C14:1) [periplasm] => AMP [cytosol] + H+ [cytosol] + Diphosphate [cytosol] + Tetradecenoyl-CoA (n-C14:1CoA) [cytosol]. Fatty-acid-CoA ligase (tetradecenoate transport via vectoral Co-A coupling), no gene assigned.
- H2O + Tetradecenoyl-CoA (n-C14:1CoA) => Coenzyme A + H+ + Tetradecenoate (n-C14:1) in the cytosol. Fatty-acid-CoA thioesterase (tetradecenoate), no gene assigned.
- ATP [cytosol] + Coenzyme A [cytosol] + H+ [periplasm] + Hexadecenoate (n-C16:1) [periplasm] => AMP [cytosol] + H+ [cytosol] + Hexadecenoyl-CoA (n-C16:1CoA) [cytosol] + Diphosphate [cytosol]. Fatty-acid-CoA ligase (hexadecenoate transport via vectoral Co-A coupling), no gene assigned.
- H2O + Hexadecenoyl-CoA (n-C16:1CoA) => Coenzyme A + H+ + Hexadecenoate (n-C16:1) in the cytosol. Fatty-acid-CoA thioesterase (hexadecenoate), encoded by WP_057881618.1.
- ATP [cytosol] + Coenzyme A [cytosol] + H+ [periplasm] + Hexanoate (n-C6:0) [periplasm] => AMP [cytosol] + H+ [cytosol] + Hexanoyl-CoA (n-C6:0CoA) [cytosol] + Diphosphate [cytosol]. Fatty-acid-CoA ligase (hexanoate transport via vectoral Co-A coupling), no gene assigned.
- Acetyl-CoA + D-Glucosamine 1-phosphate => N-Acetyl-D-glucosamine 1-phosphate + Coenzyme A + H+ in the cytosol. Glucosamine-1-phosphate N-acetyltransferase (EC 2.3.1.157), encoded by WP_057880286.1.
- N-Acetyl-D-glucosamine 1-phosphate + H+ + UTP => Diphosphate + UDP-N-acetyl-D-glucosamine in the cytosol. UDP-N-acetylglucosamine diphosphorylase (EC 2.7.7.23), encoded by WP_057880286.1.
- Phosphoenolpyruvate + UDP-N-acetyl-D-glucosamine => Phosphate + UDP-N-acetyl-3-O-(1-carboxyvinyl)-D-glucosamine in the cytosol. UDP-N-acetylglucosamine 1-carboxyvinyltransferase (EC 2.5.1.7), encoded by WP_057881560.1 or WP_057881759.1.
- H+ + Nicotinamide adenine dinucleotide phosphate - reduced + UDP-N-acetyl-3-O-(1-carboxyvinyl)-D-glucosamine => Nicotinamide adenine dinucleotide phosphate + UDP-N-acetylmuramate in the cytosol. UDP-N-acetylenolpyruvoylglucosamine reductase (EC 1.3.1.98), encoded by WP_057881278.1.
- L-Alanine + ATP + UDP-N-acetylmuramate => ADP + H+ + Phosphate + UDP-N-acetylmuramoyl-L-alanine in the cytosol. UDP-N-acetylmuramoyl-L-alanine synthetase (EC 6.3.2.8), encoded by WP_057880475.1.
- ATP + D-Glutamate + UDP-N-acetylmuramoyl-L-alanine => ADP + H+ + Phosphate + UDP-N-acetylmuramoyl-L-alanyl-D-glutamate in the cytosol. UDP-N-acetylmuramoyl-L-alanyl-D-glutamate synthetase (EC 6.3.2.9), encoded by WP_057880130.1.
- Meso-2,6-Diaminoheptanedioate + ATP + UDP-N-acetylmuramoyl-L-alanyl-D-glutamate => ADP + H+ + Phosphate + UDP-N-acetylmuramoyl-L-alanyl-D-gamma-glutamyl-meso-2,6-diaminopimelate in the cytosol. UDP-N-acetylmuramoyl-L-alanyl-D-glutamyl-meso-2,6-diaminopimelate synthetase (EC 6.3.2.13), encoded by WP_057881029.1 or WP_057881747.1.
- CTP + D-Glucose 1-phosphate + H+ <=> Diphosphate + CDP-glucose in the cytosol. Alpha-D-glucose cytidylyltransferase (EC 2.7.7.33), no gene assigned.
- CDP-glucose => H2O + CDP-4-dehydro-6-deoxy-D-glucose in the cytosol. CDP glucose 4 6 dehydratase (EC 4.2.1.45), no gene assigned.
- H+ + Nicotinamide adenine dinucleotide - reduced + CDP-4-dehydro-6-deoxy-D-glucose => H2O + Nicotinamide adenine dinucleotide + CDP-4-dehydro-3-6-dideoxy-D-glucose in the cytosol. CDP 4 dehydro 6 deoxyglucose reductase, no gene assigned.
- H+ + Nicotinamide adenine dinucleotide - reduced + CDP-4-dehydro-3-6-dideoxy-D-glucose => Nicotinamide adenine dinucleotide + CDP-abequose in the cytosol. CDP abequose synthase, no gene assigned.
- DTTP + D-Glucose 1-phosphate + H+ => DTDPglucose + Diphosphate in the cytosol. Glucose-1-phosphate thymidylyltransferase (EC 2.7.7.24), encoded by WP_057879967.1.
- DTDPglucose => DTDP-4-dehydro-6-deoxy-D-glucose + H2O in the cytosol. DTDPglucose 4,6-dehydratase (EC 4.2.1.46), encoded by WP_057879969.1 or WP_057881108.1.
- DTDP-4-dehydro-6-deoxy-D-glucose => DTDP-4-dehydro-6-deoxy-L-mannose in the cytosol. DTDP-4-dehydrorhamnose 3,5-epimerase (EC 5.1.3.13), encoded by WP_057879968.1.
- DTDP-4-dehydro-6-deoxy-L-mannose + H+ + Nicotinamide adenine dinucleotide phosphate - reduced => DTDP-L-rhamnose + Nicotinamide adenine dinucleotide phosphate in the cytosol. DTDP-4-dehydrorhamnose reductase (EC 1.1.1.133), encoded by WP_057879970.1.
- D-Glucose 1-phosphate + H+ + UTP => Diphosphate + UDPglucose in the cytosol. UTP-glucose-1-phosphate uridylyltransferase (irreversible) (EC 2.7.7.9), encoded by WP_057881592.1.
- D-Fructose 6-phosphate + L-Glutamine => D-Glucosamine 6-phosphate + L-Glutamate in the cytosol. Glutamine-fructose-6-phosphate transaminase (EC 2.6.1.16), encoded by WP_057880987.1 or WP_057881262.1 or WP_057881833.1.
- D-Glucosamine 1-phosphate <=> D-Glucosamine 6-phosphate in the cytosol. Phosphoglucosamine mutase (EC 5.4.2.10), encoded by WP_057881263.1.
- D-Glutamate <=> L-Glutamate in the cytosol. Glutamate racemase (EC 5.1.1.3), encoded by WP_057881529.1.
- GDP + H+ + D-Mannose 1-phosphate => GDP-D-mannose + Phosphate in the cytosol. Mannose-1-phosphate guanylyltransferase (GDP) (EC 2.7.7.22), no gene assigned.
- H2O + Two linked disacharide pentapeptide and tripeptide murein units (uncrosslinked, middle of chain) => D-Alanine + Two linked disacharide tetrapeptide and tripeptide murein units (uncrosslinked, middle of chain) in the extracellular space. Murein D,D-carboxypeptidase (murein5p3p) (periplasm) (EC 3.4.16.4), encoded by WP_057881028.1.
- H2O + 1D-myo-Inositol 1-phosphate => Myo-Inositol + Phosphate in the cytosol. Myo-inositol 1-phosphatase (EC 3.1.3.25), encoded by WP_057880102.1.
- Acetyl-CoA + Undecaprenyl diphosphate galactose-rhamnose-mannose-abequose => Coenzyme A + Undecaprenyl diphosphate galactose-rhamnose-mannose-abequose-acetyl in the cytosol. O-antigen Acetyl-Transferase, no gene assigned.
- H2O + Undecaprenyl diphosphate => H+ + Phosphate + Undecaprenyl phosphate in the cytosol. Undecaprenyl-diphosphatase, encoded by WP_057880544.1.

Genes: WP_057879726.1, WP_057880552.1, WP_057880705.1, WP_057881107.1, WP_057880659.1, WP_057881134.1, WP_057881618.1, WP_057880286.1, WP_057879967.1, WP_057881592.1, WP_057880987.1, WP_057881262.1, WP_057881833.1, WP_057881529.1, WP_083488899.1, WP_057881028.1, WP_057880102.1, WP_057880131.1, WP_057881263.1, WP_057879968.1, WP_057879970.1, WP_057879969.1, WP_057881108.1, WP_057881029.1, WP_057881747.1, WP_057881560.1, WP_057881759.1, WP_057880156.1, WP_057880130.1, WP_057880475.1, WP_057881278.1, WP_057880544.1, WP_057881563.1